1463165.411 (emmamglass/ProbioticsAndWomensHealth): Reactions with no subsystem
Organism: Klebsiella quasipneumoniae
130 reactions and 263 genes.
Identifiers like kpu:KP1_0899 are KEGG genes, often of other species, which seem to stand in for this genome's matching genes.

1. (S)-2-Acetolactate pyruvate-lyase (carboxylating), EC 2.2.1.6
   2-Hydroxyethyl-ThPP + Pyruvate ⇌ (2S)-2-hydroxy-2-methyl-3-oxobutanoate + TPP  (cytosol)
   Genes: kpu:KP1_0899 or ebu:CUC76_19490 or rub:GBA63_11955 or msa:Mycsm_04004 or ebu:CUC76_15745 or ebu:CUC76_15750 or kpo:KPN2242_24355 or kqu:AVR78_19410 or kqu:AVR78_05185 or ebu:CUC76_11230

2. (S)-2-Aceto-2-hydroxybutanoate pyruvate-lyase (carboxylating), EC 2.2.1.6
   2-Oxobutyrate + 2-Hydroxyethyl-ThPP ⇌ 2-Aceto-2-hydroxybutanoate + TPP  (cytosol)
   Genes: kpu:KP1_0899 or ebu:CUC76_19490 or rub:GBA63_11955 or msa:Mycsm_04004 or ebu:CUC76_15745 or ebu:CUC76_15750 or kpo:KPN2242_24355 or kqu:AVR78_19410 or kqu:AVR78_05185 or ebu:CUC76_11230

3. 2-Acetolactate pyruvate-lyase (carboxylating), EC 2.2.1.6
   Pyruvate + 2-Hydroxyethyl-ThPP ⇌ TPP + ALCTT  (cytosol)
   Genes: kpu:KP1_0899 or ebu:CUC76_19490 or rub:GBA63_11955 or msa:Mycsm_04004 or ebu:CUC76_15745 or ebu:CUC76_15750 or kqu:AVR78_19410 or kqu:AVR78_05185 or ebu:CUC76_11230

4. Aconitate Hydratase, Glyoxysome, EC 4.2.1.3
   Citrate ⇌ Isocitrate  (cytosol)
   Genes: kqu:AVR78_15780 or kva:Kvar_4365 or ebu:CUC76_11010 or hyf:DTO96_101282

5. Pled, EC 2.7.7.65
   2 GTP ⇌ 2 PPi + 2 H+ + cdiGMP  (cytosol)
   Genes: tcx:Tcr_0109 or caby:Cabys_1654 or ank:AnaeK_3557 or eec:EcWSU1_01911 or mbu:Mbur_1899 or pek:FFJ24_001360 or pre:PCA10_12020 or ttf:THTE_0579 or mln:A9174_18875 or talb:FTW19_03775 or mesp:C1M53_22935 or amyy:YIM_28115 or rhl:LPU83_1686 or blr:BRLA_c033710 or samy:DB32_004695 or mmh:Mmah_1021 or tim:GMBLW1_41820 or sbx:CA265_01480 or gur:Gura_1886 or mzi:HWN40_06070 or swo:Swol_0600 or acp:A2cp1_2397 or rpod:E0E05_07375 or mpy:Mpsy_1340 or des:DSOUD_1479 or sur:STAUR_4235 or magq:MGMAQ_3332 or rpx:Rpdx1_2294 or mbu:Mbur_2108 or pprf:DPRO_1663 or brn:D1F64_13535 or acp:A2cp1_2585 or mnr:ACZ75_08455 or tjr:TherJR_1765 or kqu:AVR78_15185 or cell:CBR65_06755 or sva:SVA_2083 or eclg:EC036_18640 or mxa:MXAN_3735 or gen:GM3709_169 or msd:MYSTI_04200 or azd:CDA09_05690

6. Phosphodiesterase (Misleading), EC 3.1.4.52
   cdiGMP + H2O ⇌ 5'-Phosphoguanylyl(3'->5')guanosine + H+  (cytosol)
   Genes: cem:LH23_10755 or eun:UMNK88_pEnt24 or ect:ECIAI39_4563 or sbz:A464_1722 or elh:ETEC_4447 or ecan:CWI88_16815 or vas:GT360_09370 or end:A4308_12515 or vcl:VCLMA_A1440 or ecp:ECP_2965 or efe:EFER_1580

7. N-Acetylmuramoyl-Ala amidohydrolase, EC 3.5.1.28
   N-Acetylmuramoyl-Ala + H2O ⇌ N-Acetyl-D-muramoate + L-Alanine  (cytosol)
   Genes: kqu:AVR78_06745 or kqu:AVR78_23480 or roc:HF520_02550 or cth:Cthe_0605 or seqo:SE1039_01490 or non:NOS3756_29020 or jeh:EJN90_06415 or slp:Slip_0268 or asm:MOUSESFB_0218 or bal:BACI_c52250 or srz:AXX16_2117 or tmo:TMO_c0251 or ebu:CUC76_20185

8. Protein biosynthesis
   0.5 L-Alanine + 0.25 L-Arginine + 0.5 L-Asparagine + 0.5 L-Aspartate + 0.05 L-Cysteine + 0.25 L-Glutamine + 0.5 L-Glutamate + 0.5 Glycine + 0.05 L-Histidine + 0.5 L-Isoleucine + 0.5 L-Leucine + 0.5 L-Lysine + 0.25 L-Methionine + 0.5 L-Phenylalanine + 0.25 L-Proline + 0.5 L-Serine + 0.5 L-Threonine + 0.05 L-Tryptophan + 0.25 L-Tyrosine + 0.5 L-Valine + H2O + 20 ATP → Protein biosynthesis + 20 ADP + 20 Phosphate  (cytosol)

9. Biomass Reaction
   0.4 Protein biosynthesis + 0.15 RNA transcription + 0.05 DNA replication + 0.05 Lipid + 0.2 Cell Wall polymer + 0.2 Cofactor Pool + 20 H2O + 20 ATP → Biomass + 20 ADP + 20 Phosphate  (cytosol)

10. menaquinol:O2 oxidoreductase (H+-transporting), EC 1.10.3.12
   2 Menaquinol + O2 ⇌ 2 mql7 + 2 H2O  (cytosol)
   Genes: aac:Aaci_0661 or anx:ACH33_00660 or pvo:PVOR_12300 or kyr:CVV65_10440

11. rxn03282, EC 1.1.1.1
   5beta-Cholestane-3alpha,7alpha,26-triol + NAD ⇌ 3alpha,7alpha-Dihydroxy-5beta-cholestan-26-al + NADH + H+  (cytosol)
   Genes: brh:RBRH_00012 or trb:HB776_05105 or paj:PAJ_1939 or xom:XOO1325 or rpb:RPB_0946 or reh:H16_B1699 or kqu:AVR78_04885

12. Acylphosphatase, EC 3.6.1.7
   1,3-Bisphospho-D-glycerate + H2O → Phosphate + H+ + 3-Phosphoglycerate  (cytosol)
   Genes: kqu:AVR78_13780 or pecq:AD017_30410

13. 6-Phospho-Beta-D-Glucosyl-(1->4)-D-Glucose 6-Phosphoglucohydrolase, EC 3.2.1.86
   cellobiose 6-phoshate + H2O ⇌ beta-D-Glucose + beta-D-Glucose 6-phosphate  (cytosol)
   Genes: kpy:KPNIH31_21400 or kqu:AVR78_03965 or kqu:AVR78_25170 or kqv:B8P98_15800 or ebu:CUC76_23570 or kqu:AVR78_15565 or ebu:CUC76_20050 or ebu:CUC76_22255 or kqu:AVR78_25085 or kqu:AVR78_18855 or kqu:AVR78_12965 or sof:NCTC11214_02786

14. R08125, EC 3.5.-.-
   H2O + Fructoselysine 6-phosphate ⇌ D-Lysine + beta-D-Glucose 6-phosphate  (cytosol)
   Genes: csh:Closa_3647 or kqv:B8P98_28495

15. Alpha-Amylase, Amy3, Putative / 1,4-Alpha-D-Glucan Glucanohydrolase, Putative, EC 3.2.1.1
   Starch ⇌ Dextrin  (cytosol)
   Genes: ebu:CUC76_16465 or kqu:AVR78_21230 or kqu:AVR78_18210

16. O3-Acetyl-L-serine acetate-lyase (adding hydrogen sulfide), EC 2.5.1.47, 2.5.1.49
   H2S2O3 + O-Acetyl-L-serine + trdrd ⇌ Acetate + H+ + Sulfite + L-Cysteine + trdox  (cytosol)
   Genes: mgy:MGMSRv2__0393 or ebu:CUC76_09530 or chel:AL346_18105 or kqu:AVR78_23380 or pfla:Pflav_073950

17. acetyl-[acyl-carrier-protein]: malonateS-[acyl-carrier-protein]transferase, EC 2.3.1.187
   Malonate + H+ + Acetyl-ACP ⇌ Acetate + Malonyl-acyl-carrierprotein-  (cytosol)
   Genes: kpz:KPNIH27_22430 or kqu:AVR78_16930

18. Citrate Oxaloacetate-Lyase (Forming Acetate From The Pro-S Carboxymethyl Group Of Citrate), EC 4.1.3.6
   Citrate ⇌ Acetate + Oxaloacetate  (cytosol)
   Genes: ebu:CUC76_11495 or kqu:AVR78_08370 or kqu:AVR78_08380

19. Acetate:citrate-(pro-3S)-lyase(thiol-form) ligase (AMP-forming), EC 6.2.1.22
   Citrate (pro-3S)-lyase (thiol form) + ATP + Acetate ⇌ Citrate (pro-3S)-lyase (acetyl form) + PPi + AMP + H+  (cytosol)
   Genes: kqu:AVR78_08365

20. Hydrogen Sulfide Nadp Oxidoreductase
   3 H2O + NADP + H2S ⇌ NADPH + 5 H+ + Sulfite  (cytosol)
   Genes: kqu:AVR78_25390 or rpc:RPC_0660 or mbur:EQU24_05505 or bmyc:DJ92_1849 or bto:WQG_12940 or hli:HLI_01900 or kqu:AVR78_25395

21. O-Succinylhomoserine (Thiol)-Lyase, EC 2.5.1.48
   L-Cysteine + O-Succinyl-L-homoserine → Cystathionine + Succinate + H+  (cytosol)
   Genes: kqu:AVR78_05025

22. Se-Adenosylselenohomocysteine hydrolase, EC 3.3.1.1
   Se-Adenosylselenohomocysteine + H2O ⇌ Selenohomocysteine + Adenosine  (cytosol)
   Genes: kqu:AVR78_21455

23. L-Serine hydro-lyase (adding homocysteine), EC 4.2.1.22
   L-Serine + Selenohomocysteine ⇌ H2O + Selenocystathionine  (cytosol)
   Genes: kqu:AVR78_00910

24. Selenocystathionine Lysteine-lyase (deaminating), EC 4.4.1.1
   Selenocystathionine + H2O ⇌ NH3 + 2-Oxobutyrate + Selenocysteine  (cytosol)
   Genes: kqu:AVR78_00915

25. 4-(phosphonooxy)threonine:NAD oxidoreductase, EC 1.1.1.262
   NAD + 4-(Phosphonooxy)-threonine → NADH + CO2 + 3-Amino-2-oxopropyl phosphate  (cytosol)
   Genes: ebu:CUC76_11415 or rhj:HZY79_12550 or achr:C2U31_14720

26. tRNA containing 5-carboxymethylaminomethyl-2-thiouridine:oxygenoxidoreductase, EC 1.5.3.-
   tRNA containing cnm5s2U + H2O + O2 ⇌ tRNA containing 5-aminomethyl-2-thiouridine + H2O2 + Glyoxalate  (cytosol)
   Genes: kqu:AVR78_22875

27. S-adenosyl-L-methionine:tRNA 5-methylaminomethyl-2-thiouridinemethyltransferase, EC 2.1.1.61
   tRNA containing 5-aminomethyl-2-thiouridine + S-Adenosyl-L-methionine ⇌ tRNA containing 5-methylaminomethyl-2-thiouridylate + S-Adenosyl-homocysteine + H+  (cytosol)
   Genes: kqu:AVR78_22875

28. precorrin-6Y C5,15-methyltransferase (decarboxylating), EC 2.1.1.132
   Cobalt-precorrin 6B + 2 S-Adenosyl-L-methionine ⇌ Cobalt-precorrin 8 + CO2 + 2 S-Adenosyl-homocysteine + H+  (cytosol)
   Genes: ebu:CUC76_20330 or koc:AB185_12545

29. Fructokinase, EC 2.7.1.1, 2.7.1.4
   ATP + D-Fructose ⇌ ADP + H+ + D-fructose-6-phosphate  (cytosol)
   Genes: kqu:AVR78_10045 or ebu:CUC76_20860 or kqu:AVR78_11100

30. NADH:(quinone-acceptor) oxidoreductase, EC 1.6.5.2
   Vitamin K + NADH + H+ ⇌ Reduced Vitamin K + NAD  (cytosol)
   Genes: dat:HRM2_16600 or kpu:KP1_2015 or dgi:Desgi_2643 or bcz:BCE33L3128 or esj:SJ05684_b55300 or kqu:AVR78_06935 or nfl:COO91_09406 or ebu:CUC76_12205 or bue:BRPE67_CCDS05140 or cvi:CV_0290

31. methylamine:oxygen oxidoreductase (deaminating) (copper-containing), EC 1.4.3.21
   Methanamine + H2O + O2 → NH3 + H2O2 + Formaldehyde  (cytosol)
   Genes: kqu:AVR78_16375

32. GDP-mannose:D-Glc-beta-(1->4)-Glc-alpha-1-diphospho-ditrans,octacis-undecaprenol 3-alpha-mannosyltransferase, EC 2.4.1.252
   D-Glc-beta-(1->4)-Glc-alpha-1-diphospho-ditrans,octacis-undecaprenol + GDP-mannose ⇌ D-Man-alpha-(1->3)-D-Glc-beta-(1->4)-D-Glc-alpha-1-diphospho-ditrans,octacis-undecaprenol + GDP  (cytosol)
   Genes: sya:A6768_08575

33. UDP-N-acetyl-D-glucosamine:protein-O-beta-N-acetyl-D-glucosaminyl transferase, EC 2.4.1.255
   [Protein]-L-serine + UDP-N-acetylglucosamine ⇌ [Protein]-3-O-(N-acetyl-D-glucosaminyl)-L-serine + UDP  (cytosol)
   Genes: app:CAP2UW1_1847 or sri:SELR_24520 or bgm:CAL15_08045

34. ATP:adenylylsulfate 3'-phosphotransferase, EC 2.7.1.25
   ATP + Adenylylselenate ⇌ 3'-Phosphoadenylylselenate + ADP + H+  (cytosol)
   Genes: rpe:RPE_1761 or sno:Snov_3279 or nio:NITINOP_1277 or alus:STSP2_00020 or kpn:KPN_03112

35. [enzyme]-S-sulfanylcysteine:tRNA-uridine sulfurtransferase(ATP-hydrolysing), EC 2.8.1.4
   tRNA uridine + C15812 + ATP ⇌ tRNA containing s2U + C15811 + PPi + AMP  (cytosol)
   Genes: kva:Kvar_3238 or rxy:Rxyl_1354

36. Purine-Nucleoside:Phosphate Ribosyltransferase, EC 2.4.2.1
   Purine + Ribose 1-phosphate → Nebularine + Phosphate  (cytosol)
   Genes: ols:Olsu_1422 or kpk:A593_14270 or apv:Apar_0977

37. Cyanoglycoside glucohydrolase, EC 3.2.1.21
   Cyanoglycoside + H2O ⇌ Cyanohydrin + D-Glucose  (cytosol)
   Genes: kpe:KPK_1599 or mfol:DXT68_14260 or ebu:CUC76_21495 or noa:BKM31_32915 or now:GBF35_11770

38. B-Galactosidase, EC 3.2.1.108, 3.2.1.23
   D-Glucose + Galactose → LACT + H2O  (cytosol)
   Genes: kqu:AVR78_17175 or grc:GI584_08315 or fgg:FSB75_17425 or kpnk:BN49_2708 or vbh:CMV30_05015 or ebu:CUC76_18780

39. CTP:tRNA cytidylyltransferase, EC 2.7.7.72
   tRNA with a 3' cytidine + CTP ⇌ tRNA with a 3' CC + PPi + H+  (cytosol)
   Genes: bba:Bd1820 or ebu:CUC76_18995

40. ATP:tRNA adenylyltransferase, EC 2.7.7.72
   tRNA with a 3' CC + ATP ⇌ tRNA with a 3' CCA end + PPi + H+  (cytosol)
   Genes: bba:Bd1820 or ebu:CUC76_18995

41. Malate Oxidase, EC 1.1.3.3
   O2 + L-Malate → H2O2 + Oxaloacetate  (cytosol)
   Genes: kqu:AVR78_16885 or ebu:CUC76_23270

42. ethanol:quinone oxidoreductase, EC 1.1.5.5
   Ethanol + Q ⇌ Acetaldehyde + QH2  (cytosol)
   Genes: kpv:KPNIH29_15310

43. (5-L-Glutamyl)-Peptide:Se-Methylselenocysteine 5-Glutamyltransferase, EC 2.3.2.2
   Se-Methylselenocysteine + (5-L-Glutamyl)-peptide ⇌ 5-L-Glutamyl-Se-methylselenocysteine + Peptide  (cytosol)
   Genes: ebu:CUC76_17225 or bph:Bphy_4543

44. gamma-glutamyltranspeptidase family protein, EC 2.3.2.2
   Leukotriene C4 + H2O ⇌ LTD4 + 2-Aminoglutaric acid  (cytosol)
   Genes: ebu:CUC76_17225 or bph:Bphy_4543

45. Gamma Glutamyl Beta Aminopropiononitrile Amidohydrolase
   2-Aminoglutaric acid + H+ + L-3-Cyanoalanine → gamma-Glutamyl-3-aminopropiononitrile + H2O + CO2  (cytosol)
   Genes: ebu:CUC76_17225 or bph:Bphy_4543

46. 2-dehydro-L-idonate:NADP+ 5-oxidoreductase, EC 1.1.1.274
   2-Dehydro-D-galactonate + NADP ⇌ 2,5-diketo-D-gluconate + NADPH + H+  (cytosol)
   Genes: ain:Acin_1054 or kqu:AVR78_01015 or mim:AKG07_07290

47. Histidinol dehydrogenase, EC 1.1.1.23
   H2O + 2 NAD + L-Histidinol ⇌ 2 NADH + 3 H+ + L-Histidine  (cytosol)
   Genes: kqu:AVR78_21625 or bcv:Bcav_2396

48. Fadh2:Nad+ Oxidoreductase, EC 1.5.1.37
   NADH + FAD + H+ ⇌ NAD + FADH2  (cytosol)
   Genes: ebu:CUC76_12090

49. N-acyl-L-homoserine-lactone lactonohydrolase, EC 3.1.1.81
   N-Acyl-L-homoserine lactone + H2O ⇌ N-Acyl-L-homoserine + H+  (cytosol)
   Genes: koa:H3L93_01260

50. Udp Glucose Nad 6 Oxidoreductase
   H2O + NAD + UDP-glucose → NADH + 4 H+ + UDPglucuronate  (cytosol)
   Genes: kpt:VK055_5029

51. Acetaldehyde oxime hydro-lyase, EC 4.99.1.5
   Aldoxime ⇌ R-CN + H2O  (cytosol)
   Genes: noh:G5V57_16060

52. (R,R)-Tartrate Carboxy-Lyase (D-Glycerate-Forming), EC 4.1.1.73
   H+ + Tartrate → CO2 + Glycerate  (cytosol)
   Genes: kva:Kvar_3364

53. ATP:sedoheptulose 1-phosphotransferase, EC 2.7.1.3
   beta-D-Sedoheptulose + ATP ⇌ Sedoheptulose 1-phosphate + ADP + H+  (cytosol)
   Genes: haz:A9404_09215

54. 3'(2'),5'-BISPHOSPHATE-NUCLEOTIDASE-RXN, EC 3.1.3.7
   H2O + Adenosine 3-5-bisphosphate → Phosphate + AMP  (cytosol)
   Genes: kst:KSMBR1_2007 or kqu:AVR78_15705 or kqu:AVR78_06950 or dal:Dalk_2742

55. tRNA-guanine:queuine tRNA-ribosyltransferase, EC 2.4.2.29
   Base Q + tRNA guanine ⇌ tRNA queuine + Guanine  (cytosol)
   Genes: psf:PSE_3210 or kpn:KPN_00357

56. Methanol Hydrogen Peroxide Oxidoreductase, EC 1.11.1.21, 1.11.1.6, 1.11.1.7
   Methanol + H2O2 → 2 H2O + Formaldehyde  (cytosol)
   Genes: kqu:AVR78_18125 or kqu:AVR78_15575

57. Melibiose Galactohydrolase (Glc-A)
   H2O + Melibiose ⇌ Galactose + ALPHA-D-GLUCOSE  (cytosol)
   Genes: ebu:CUC76_13545 or kqu:AVR78_04865

58. R05659
   2-Inosose → D-2,3-Diketo 4-deoxy-epi-inositol + H2O  (cytosol)
   Genes: kqu:AVR78_11030 or ebu:CUC76_02155 or lra:LRHK_270 or kpn:KPN_04677

59. Monocarboxylic acid amide amidohydrolase, EC 3.5.1.4
   Monocarboxylic acid amide + H2O ⇌ NH3 + Carboxylic acid  (cytosol)
   Genes: kra:Krad_2081 or lagg:B0E33_10030

60. Dihydrolipoamide Dehydrogenase, EC 1.8.1.4
   NAD + Dihydrolipoamide ⇌ NADH + H+ + Lipoamide  (cytosol)
   Genes: kpn:KPN_00120 or kqu:AVR78_09665

61. 3-Methyl-2-Oxobutanoate:Lipoamide Oxidoreductase(Decarboxylating And Acceptor-2-Methylpropanoylating), EC 1.2.4.4
   3-Methyl-2-oxobutanoate + Lipoamide + H+ → S-(2-Methylpropionyl)-dihydrolipoamide + CO2  (cytosol)
   Genes: tvu:AB849_012380 or sta:STHERM_c19760

62. 2-oxoisovalerate dehydrogenase, putative / 3-methyl-2-oxobutanoate dehydrogenase, putative / branched-chain alpha-keto acid dehydrogenase E1 alpha subunit, putative, EC 1.2.4.4
   2-Oxo-3-methylvalerate + H+ + Lipoamide ⇌ S-(2-Methylbutanoyl)-dihydrolipoamide + CO2  (cytosol)
   Genes: tvu:AB849_012380 or sta:STHERM_c19760

63. PYRUVATEDECARB-RXN, EC 1.2.4.1
   Pyruvate + H+ + Lipoamide → CO2 + S-Acetyldihydrolipoamide  (cytosol)
   Genes: ppd:Ppro_1027 or kqu:AVR78_08815

64. dTDPglucose 4-epimerase, EC 5.1.3.2
   dTDPglucose ⇌ dTDP-galactose  (cytosol)
   Genes: afi:Acife_3230 or kqu:AVR78_12540 or ssyi:EKG83_15165

65. Hydrogen-sulfide:ferredoxin oxidoreductase, EC 1.8.7.1
   7 H+ + Selenite + 6 Reducedferredoxin ⇌ 3 H2O + Selenide + 6 Oxidizedferredoxin  (cytosol)
   Genes: ppn:Palpr_1617

66. (FeFe)-hydrogenase, EC 1.12.7.2, 1.12.99.-
   2 H+ + 2 Reducedferredoxin ⇌ 2 Oxidizedferredoxin + H2  (cytosol)
   Genes: abi:Aboo_0673 or thg:TCELL_1277 or emi:Emin_1130

67. RXN-11281
   neryl cation ⇌ alpha-terpinyl cation + H2  (cytosol)

68. RXN-11289
   Isopentenyldiphosphate + DMAPP + H2 ⇌ neryl diphosphate + PPi + 4 H+  (cytosol)

69. RXN-11280
   neryl diphosphate + 3 H+ ⇌ neryl cation + PPi  (cytosol)

70. RXN-11287
   alpha-terpinyl cation ⇌ H+ + (-)-beta-Phellandrene  (cytosol)

71. 2-Methyl-3-oxopropanoate:NAD+ oxidoreductase (CoA-propanoylating), EC 1.2.1.27
   3-Oxo-2-methylpropanoate + NAD + CoA ⇌ NADH + CO2 + Propionyl-CoA  (cytosol)
   Genes: kpn:KPN_04670

72. rxn03431, EC 1.1.2.8
   NA 1986 + Pyrroloquinoline-quinone → 2-Propyn-1-al + PQQH2  (cytosol)
   Genes: sus:Acid_3122

73. 4-amino-4-deoxy-alpha-L-arabinopyranosyl ditrans,octacis-undecaprenyl phosphate:KDO2-lipid A 4-amino-4-deoxy-alpha-L-arabinopyranosyltransferase, EC 2.4.2.43
   Undecaprenyl phosphate alpha-L-Ara4N + kdo2-lipid a ⇌ alpha-Kdo-(2->4)-alpha-Kdo-(2->6)-[4-P-L-Ara4N]-lipid A + (2Z,6Z,10Z,14Z,18Z,22Z,26Z,30Z,34E,38E)-3,7,11,15,19,23,27,31,35,39,43-undecamethyltetratetraconta-2,6,10,14,18,22,26,30,34,38,42-undecaen-1-yl phosphate  (cytosol)
   Genes: kqu:AVR78_03055

74. Undecaprenyl Phosphate-Alpha-L-Ara4N Transferase, EC 2.4.2.43
   Lipid IV(A) + Undecaprenyl phosphate alpha-L-Ara4N ⇌ Lipid IIA + (2Z,6Z,10Z,14Z,18Z,22Z,26Z,30Z,34E,38E)-3,7,11,15,19,23,27,31,35,39,43-undecamethyltetratetraconta-2,6,10,14,18,22,26,30,34,38,42-undecaen-1-yl phosphate  (cytosol)
   Genes: kqu:AVR78_03055

75. Undecaprenyl Phosphate-Alpha-L-Ara4N Transferase, EC 2.4.2.43
   kdo2-lipid iva + Undecaprenyl phosphate alpha-L-Ara4N ⇌ 4'-alpha-L-Ara4N-alpha-KDO-(2->4)-alpha-KDO-(2->6)-lipid IVA + (2Z,6Z,10Z,14Z,18Z,22Z,26Z,30Z,34E,38E)-3,7,11,15,19,23,27,31,35,39,43-undecamethyltetratetraconta-2,6,10,14,18,22,26,30,34,38,42-undecaen-1-yl phosphate  (cytosol)
   Genes: kqu:AVR78_03055

76. UDP-glucose:ditrans,octacis-undecaprenyl-phosphate glucose phosphotransferase, EC 2.7.8.31
   (2Z,6Z,10Z,14Z,18Z,22Z,26Z,30Z,34E,38E)-3,7,11,15,19,23,27,31,35,39,43-undecamethyltetratetraconta-2,6,10,14,18,22,26,30,34,38,42-undecaen-1-yl phosphate + UDP-glucose ⇌ alpha-D-Glucopyranosyl-diphospho-ditrans,octacis-undecaprenol + UMP  (cytosol)
   Genes: psu:Psesu_2996 or bxy:BXY_01710

77. R05617_c
   37 1-4-Dihydroxy-2-naphthoate + 14 Farnesylfarnesylgeraniol ⇌ 27 CO2 + 14 PPi + 135 H+ + 47 2dmmq7  (cytosol)
   Genes: kqu:AVR78_04980

78. Protein N6 Octanoyl Lysine Sulfur Sulfurtransferase
   2 S + Protein N6-(octanoyl)lysine + S-Adenosyl-L-methionine ⇌ L-Methionine + H+ + 5'-Deoxyadenosine + Protein N6-(lipoyl)lysine  (cytosol)
   Genes: kpn:KPN_00660

79. 4-Carboxy-4-hydroxy-2-oxoadipate hydro-lyase, EC 4.2.1.80
   4-Carboxy-4-hydroxy-2-oxoadipate ⇌ 4-Carboxy-2-oxo-3-hexenedioate + H2O  (cytosol)
   Genes: kqu:AVR78_19675 or ebw:BWG_0239

80. 4-Carboxy-2-oxo-3-hexenedioate delta2,delta4-2-oxo,delta3-isomerase, EC 5.3.3.10
   4-Carboxy-2-oxo-3-hexenedioate ⇌ 4-Carboxy-2-hydroxyhexa-2,4-dienedioate  (cytosol)
   Genes: kva:Kvar_4467

81. ATP:N-acetyl-D-glucosamine 1-phosphotransferase, EC 2.7.1.162
   ATP + N-Acetyl-beta-D-glucosamine ⇌ 2-acetamido-2-deoxy-1-O-phosphonato-alpha-D-glucopyranose + ADP + H+  (cytosol)
   Genes: same:SAMCFNEI73_Ch0038 or mbas:ALGA_0544

82. Acyl-CoA:methylmalonyl-CoA C-acyltransferase (decarboxylating, oxoacyl- and enoyl-reducing), EC 2.3.1.111
   L-methylmalonyl-CoA + Acyl-CoA + NADPH + 4 H+ ⇌ Multi-methyl-branched acyl-CoA + H2O + NADP + CoA + CO2  (cytosol)
   Genes: fal:FRAAL1289 or mul:MUL_2010

83. 1.3.1.10-RXN, EC 1.3.1.104, 1.3.1.39
   Acyl-[acyl-carrier protein] + NADP ⇌ trans-2,3-Dehydroacyl-[acyl-carrier protein] + NADPH + H+  (cytosol)
   Genes: kqu:AVR78_15850

84. glutathione-disulfide reductase, EC 1.8.1.7
   NADH + H+ + Oxidized glutathione ⇌ NAD + 2 GSH  (cytosol)
   Genes: kqu:AVR78_03210

85. ferreirin:NADP+ oxidoreductase, EC 1.3.1.45
   Dehydroferreirin + NADPH + 2 H+ ⇌ Ferreirin + NADP  (cytosol)
   Genes: asa:ASA_3054

86. Glucose 6-Phosphate Dehydrogenase (G6P-A), EC 1.1.1.49
   NADP + 6-O-phosphonato-alpha-D-glucopyranose ⇌ NADPH + H+ + 6-phospho-D-glucono-1-5-lactone  (cytosol)
   Genes: kqu:AVR78_20935

87. Nicotinate Nucleotide Pyrophosphate Phosphoribosyltransferase Carboxylating
   H+ + 5 PRPP + 3 Quinolinate → 6 PPi + 13 CO + 3 Nicotinate ribonucleotide  (cytosol)
   Genes: ebu:CUC76_11080

88. Gallate:oxygen 4,5-oxidoreductase (decyclizing), EC 1.13.11.8
   O2 + Gallate → 4-Carboxy-2-hydroxyhexa-2,4-dienedioate + 2 H+  (cytosol)
   Genes: kqu:AVR78_04155

89. Atp:L-Selenomethione S-Adenosyltransferase, EC 2.5.1.6
   H2O + ATP + Selenomethionine ⇌ Se-Adenosylselenomethionine + Phosphate + PPi + H+  (cytosol)
   Genes: kqu:AVR78_00765

90. NCAIR synthetase and NCAIR mutase
   ATP + H2CO3 + AIR → ADP + Phosphate + H+ + 5'-Phosphoribosyl-4-carboxy-5-aminoimidazole  (cytosol)

91. Teichoic acid biosynthesis
   N-Acetyl-beta-D-mannosaminyl-1,4-N-acetyl-D- glucosaminyldiphosphoundecaprenol + CDPglycerol → Teichoic acid + CMP  (cytosol)

92. Gram positive cell wall biosynthesis
   0.05 Teichoic acid + 1.5 generic peptidoglycan (mass) → Cell Wall polymer  (cytosol)

93. alcohol dehydrogenase [NAD(P)+], EC 1.1.1.71
   NADP + Fenchyl alcohol ⇌ Geranial + NADPH + H+  (cytosol)

94. Aldehyde Dehydrogenase [Nad(P)+], EC 1.2.1.5
   H2O + NAD + 2 H+ + Geranial ⇌ Decanoate + NADH  (cytosol)

95. diacylglycerol kinase (n-C16:0), EC 2.7.1.107
   1,2-Diacyl-sn-glycerol dihexadecanoyl + ATP ⇌ 1,2-dihexadecanoyl-sn-glycerol 3-phosphate + ADP  (cytosol)

96. palmitoyl-1-acylglycerol-3-phosphate O-acyltransferase, EC 2.3.1.51
   1-hexadecanoyl-sn-glycerol 3-phosphate + Palmitoyl-CoA ⇌ CoA + 1,2-dihexadecanoyl-sn-glycerol 3-phosphate  (cytosol)

97. CDP-Diacylglycerol pyrophostatase (n-C16:0), EC 3.6.1.26
   CDP-1,2-dihexadecanoylglycerol + H2O ⇌ CMP + H+ + 1,2-dihexadecanoyl-sn-glycerol 3-phosphate  (cytosol)

98. Peptidoglycan synthesis
   Undecaprenyl-diphospho-N-acetylmuramoyl-(N-acetylglucosamine)-L-alanyl-gamma-D-glutamyl-L-lysyl-D-alanyl-D-alanine + Undecaprenyl-diphospho-N-acetylmuramoyl--N-acetylglucosamine-L-ala-D-glu-meso-2-6-diaminopimeloyl-D-ala-D-ala + 4 ATP + H2O → generic peptidoglycan (mass) + Bactoprenyl diphosphate + 0.5 D-Alanine + 4 ADP + 4 Phosphate  (cytosol)

99. Gram negative cell wall biosynthesis
   2 lipopolysaccharide (Ecoli) + 0.05 generic peptidoglycan (mass) → Cell Wall polymer  (cytosol)

100. myristoyl-UDP-glucosyltransferase (monoglucosyl)
   1,2-Diacyl-sn-glycerol ditetradecanoyl + UDP-glucose ⇌ UDP + Monoglucosyl-1,2 dimyristoylglycerol  (cytosol)

101. myristoyl-UDP-glucosyltransferase (diglucosyl)
   Monoglucosyl-1,2 dimyristoylglycerol + UDP-glucose ⇌ Diglucosyl-1,2 dimyristoylglycerol + UDP  (cytosol)

102. Lipid composition
   0.005 Phosphatidylglycerophosphate ditetradecanoyl + 0.005 Phosphatidylglycerophosphate dihexadecanoyl + 0.005 Phosphatidylglycerol dioctadecanoyl + 0.005 Diglucosyl-1,2 dipalmitoylglycerol + 0.005 Diglucosyl-1,2 dimyristoylglycerol + 0.005 Monoglucosyl-1,2 dipalmitoylglycerol + 0.005 Monoglucosyl-1,2 dimyristoylglycerol → Lipid  (cytosol)

103. Glycerol-3-Phosphate: Acyl-Coa Acyltransferase (16:0), EC 2.3.1.15
   H+ + Glycerol-3-phosphate + Palmitoyl-CoA ⇌ CoA + 1-hexadecanoyl-sn-glycerol 3-phosphate  (cytosol)

104. RNA transcription
   0.5 CTP + 0.5 UTP + 2 ATP + 0.5 GTP + H2O → RNA transcription + 2 ADP + 2 Phosphate + PPi  (cytosol)

105. Phosphatidylglycerol synthase (n-C16:0), EC 2.7.8.5
   CDP-1,2-dihexadecanoylglycerol + Glycerol-3-phosphate ⇌ CMP + Phosphatidylglycerophosphate dihexadecanoyl  (cytosol)

106. palmitoyl-UDP-glucosyltransferase (monoglucosyl)
   UDP-glucose + 1,2-Diacyl-sn-glycerol dihexadecanoyl ⇌ UDP + Monoglucosyl-1,2 dipalmitoylglycerol  (cytosol)

107. palmitoyl-UDP-glucosyltransferase (diglucosyl)
   Monoglucosyl-1,2 dipalmitoylglycerol + UDP-glucose ⇌ Diglucosyl-1,2 dipalmitoylglycerol + UDP  (cytosol)

108. Sodium Pump, EC 3.6.3.9, 7.2.2.l
   H2O [extracellular] + ATP [cytosol] + 2 K+ [extracellular] + 3 Na+ [extracellular] ⇌ ADP [cytosol] + Phosphate [cytosol] + H+ [cytosol] + 2 K+ [cytosol] + 3 Na+ [cytosol]

109. myristoyl-glycerol-3-phosphate O-acyltransferase, EC 2.3.1.15
   Glycerol-3-phosphate + Myristoyl-CoA ⇌ CoA + 1-tetradecanoyl-sn-glycerol 3-phosphate  (cytosol)

110. myristoyl-1-acylglycerol-3-phosphate O-acyltransferase, EC 2.3.1.51
   1-tetradecanoyl-sn-glycerol 3-phosphate + H+ + Myristoyl-CoA ⇌ 1,2-ditetradecanoyl-sn-glycerol 3-phosphate + CoA  (cytosol)

111. CDP-diacylglycerol synthetase (n-C14:0), EC 2.7.7.41
   CTP + 1,2-ditetradecanoyl-sn-glycerol 3-phosphate ⇌ CDP-1,2-ditetradecanoylglycerol + PPi + H+  (cytosol)

112. Phosphatidylglycerol synthase (n-C14:0), EC 2.7.8.5
   Glycerol-3-phosphate + CDP-1,2-ditetradecanoylglycerol ⇌ CMP + Phosphatidylglycerophosphate ditetradecanoyl  (cytosol)

113. diacylglycerol kinase (n-C14:0), EC 2.7.1.107
   ATP + 1,2-Diacyl-sn-glycerol ditetradecanoyl ⇌ ADP + 1,2-ditetradecanoyl-sn-glycerol 3-phosphate  (cytosol)

114. Lipopolysaccharide synthesis (Ecoli)
   2 UDP-glucose + 4 H+ + 2 CDPethanolamine + 3 CMP-KDO + kdo2-lipid a + 3 ADP-L-glycero-D-manno-heptose ⇌ lipopolysaccharide (Ecoli) + 3 ADP + 2 UDP + 3 CMP + 2 CDP  (cytosol)

115. Decanoyl-Coa Hydrolase, EC 3.1.2.2
   H2O + Decanoyl-CoA → CoA + H+ + Decanoate  (cytosol)

116. DNA replication
   dATP + 0.5 dCTP + TTP + 0.5 dGTP + 4 ATP + H2O → DNA replication + 4 ADP + 4 Phosphate + PPi  (cytosol)

117. Acetyl-Coa Carboxylase (Biotin-Dependent), EC 6.4.1.2
   Carboxybiotin-carboxyl-carrier protein + Acetyl-CoA ⇌ Holo-[carboxylase] + Malonyl-CoA  (cytosol)
   Genes: kqu:AVR78_22835 or palh:B1H58_13455 or kqu:AVR78_09240

118. fatty-acyl-CoA synthase (n-C18:0CoA)
   2 NADPH + 3 H+ + Malonyl-CoA + Palmitoyl-CoA → H2O + 2 NADP + CoA + CO2 + strcoa  (cytosol)

119. stearoyl-1-acylglycerol-3-phosphate O-acyltransferase, EC 2.3.1.51
   H+ + strcoa + 1-octadecanoyl-sn-glycerol 3-phosphate ⇌ CoA + 1,2-dioctadecanoyl-sn-glycerol 3-phosphate  (cytosol)

120. cardiolipin hydrolase (periplasm, n-C18:0)
   cardiolipin tetraoctadecanoyl + H2O ⇌ 1,2-dioctadecanoyl-sn-glycerol 3-phosphate + Phosphatidylglycerol dioctadecanoyl  (cytosol)

121. cardiolipin synthase (periplasmic, n-C18:0)
   2 Phosphatidylglycerol dioctadecanoyl ⇌ Glycerol + cardiolipin tetraoctadecanoyl  (cytosol)

122. stearoyl-CoA desaturase (n-C18:0CoA -> n-C18:1CoA)
   NADPH + O2 + 2 H+ + strcoa ⇌ Octadecenoyl-CoA + 2 H2O + NADP  (cytosol)

123. Fatty acid oxidation (double bond on even num. carbon), peroxisomal
   8 H2O + 8 NAD + NADPH + 8 O2 + 8 CoA + Octadecenoyl-CoA ⇌ 8 NADH + NADP + 9 Acetyl-CoA + 8 H2O2 + 8 H+  (cytosol)

124. acetyl-CoA:phosphinothricin N-acetyltransferase, EC 2.3.1.183
   L-2-Amino-4-(hydroxymethylphosphinyl)butanoate + Acetyl-CoA ⇌ N-Acetylphinothricin + CoA + H+  (cytosol)
   Genes: mmw:Mmwyl1_0488 or sks:FCN78_07210 or svc:STVA_27230

125. Cofactor Pool
   0.005 Mn2+ + 0.005 Na+ + 0.005 Ca2+ + 0.005 K+ + 0.005 BIOT + 0.005 PAN + 0.005 Pyridoxol + 0.005 Folate + 0.005 Nicotinamide + 0.005 ABEE + 0.005 Riboflavin + 0.005 Thiamin + 0.005 Co2+ + 0.005 Mg + 0.005 Fe2+ + 0.005 Cl- + 0.005 Acetyl-CoA + 0.0005 CoA + 0.0005 FAD + 0.005 NAD + 0.005 NADH + 0.005 NADP + 0.005 NADPH + 0.005 ATP + 0.005 ADP + 0.5 Phosphate + 0.005 PPi + 0.005 GTP + 0.005 GDP → Cofactor Pool  (cytosol)

126. biotin carboxylase, EC 6.3.4.14
   ATP + H2CO3 + Holo-[carboxylase] ⇌ ADP + Phosphate + H+ + Carboxybiotin-carboxyl-carrier protein  (cytosol)
   Genes: kpu:KP1_4982

127. Nitrite:(acceptor) oxidoreductase, EC 1.7.99.4
   Nitrite + 2 Cytochrome c3+ + H2O ⇌ 2 Cytochrome c2+ + Nitrate + 3 H+  (cytosol)
   Genes: kqu:AVR78_18440 or sec:SCH_1578 or kpn:KPN_02211 or ebu:CUC76_25400 or kqu:AVR78_18435 or ebu:CUC76_25375 or ebu:CUC76_01705 or csz:CSSP291_07365 or kqu:AVR78_20200

128. Cytochrome C Oxidase, EC 1.7.2.1, 1.9.3.1
   O2 + 4 H+ + 4 Cytochrome c2+ ⇌ 2 H2O + 4 Cytochrome c3+  (cytosol)
   Genes: hhy:Halhy_4875

129. Reduced-Riboflavin:Nad+ Oxidoreductase, EC 1.5.1.30, 1.5.1.41
   NADH + 2 H+ + Riboflavin ⇌ Reduced riboflavin + NAD  (cytosol)
   Genes: ebu:CUC76_12090 or kqu:AVR78_05550

130. reduced-riboflavin:NADP+ oxidoreductase, EC 1.5.1.30, 1.5.1.41
   Reduced riboflavin + NADP ⇌ NADPH + 2 H+ + Riboflavin  (cytosol)
   Genes: kqu:AVR78_05550